MapMan bin: Protein biosynthesis > organelle machinery > mitochondrial ribosome > mitochondrial ribosome-associated proteins > ribosome biogenesis GTPase (SIN2)
Species: Solanum tuberosum
Database: MapMan bin assignment (PLAZA 5.0)
Identifier: 17.7.1.3.3
Parent bin: Protein biosynthesis > organelle machinery > mitochondrial ribosome > mitochondrial ribosome-associated proteins

Genes assigned to this bin (1):
- LOC102585058 (short integuments 2, mitochondrial-like)
